Organism: Physcomitrium patens
Source: MapMan bin assignment (PLAZA 5.0)

Cuticular lipid formation (12):
LOC112274528, LOC112274689, LOC112278187, LOC112284244, LOC112284776, LOC112285118, LOC112288047, LOC112288126, LOC112288238, LOC112291498, LOC112293890, LOC112295114

Alkyl-hydrocinnamate biosynthesis (1):
- LOC112291161 (fatty alcohol:caffeoyl-CoA acyltransferase)

Biosynthesis regulation (2):
- LOC112287399 (ethylene-responsive transcription factor SHINE 2)
- LOC112291115 (ethylene-responsive transcription factor SHINE 2)

Export (2):
- LOC112280717 (ABC transporter G family member 11)
- LOC112292470 (ABC transporter G family member 11)

Polyester biosynthesis (6):
- LOC112284139 (putative lysophospholipase BODYGUARD 4)
- LOC112291028 (putative lysophospholipase BODYGUARD 4)
- LOC112291614 (GDSL esterase/lipase At4g28780)
- LOC112292433 (putative lysophospholipase BODYGUARD 4)
- LOC112294192 (GDSL esterase/lipase At4g28780)
- LOC112295394 (putative lysophospholipase BODYGUARD 1)

MapMan bin: Cell wall organisation > cutin and suberin
Identifier: 21.9
Parent bin: Cell wall organisation
Child terms with annotated genes: Cell wall organisation > cutin and suberin > cuticular lipid formation (12); Cell wall organisation > cutin and suberin > alkyl-hydrocinnamate biosynthesis (1); Cell wall organisation > cutin and suberin > biosynthesis regulation (2); Cell wall organisation > cutin and suberin > export (2); Cell wall organisation > cutin and suberin > cutin polyester biosynthesis (6)
